A KEGG organism pathway
Organism: Pasteurella canis (Prokaryotes > Bacteria > other Gammaproteobacteria > Pasteurella)
Derived from the reference map by orthology, which does not show that the pathway is active here.

[Reactions]
- Phosphatidylcholine => (9Z,12Z,15Z)-Octadecatrienoic acid. Phosphatidylcholine + H2O <=> 1-Acyl-sn-glycero-3-phosphocholine + (9Z,12Z,15Z)-Octadecatrienoic acid (R07859, EC 3.1.1.4). Catalysed by phospholipase A1/A2: pldA (K7G93_001761).
- Phosphatidylcholine => (9Z,12Z,15Z)-Octadecatrienoic acid. Phosphatidylcholine + H2O <=> 2-Acyl-sn-glycero-3-phosphocholine + (9Z,12Z,15Z)-Octadecatrienoic acid (R07860, EC 3.1.1.32). Catalysed by phospholipase A1/A2: pldA.

The pathway described above: alpha-Linolenic acid metabolism - Pasteurella canis
KEGG pathway pcai00592
Class: Metabolism > Lipid metabolism
